Coenzyme A biosynthesis in Sphingorhabdus pulchriflava

Class: Cofactor biosynthesis. Proteins placed by automatic annotation (unreviewed entries).

Sub-pathway: CoA from (R)-pantothenate
Step 1 of 5: pantothenate kinase (EC 2.7.1.33). Genes: coaX (DXH95_06020, A0A371BH75)
  (R)-pantothenate + ATP = (R)-4'-phosphopantothenate + ADP + H(+) [RHEA:16373]
Step 3 of 5: phosphopantothenoylcysteine decarboxylase (EC 4.1.1.36); phosphopantothenate--cysteine ligase (CTP) (EC 6.3.2.5). Genes: coaBC (DXH95_07520, A0A371BI07)
  N-[(R)-4-phosphopantothenoyl]-L-cysteine + H(+) = (R)-4'-phosphopantetheine + CO2 [RHEA:16793]
  (R)-4'-phosphopantothenate + L-cysteine + CTP = N-[(R)-4-phosphopantothenoyl]-L-cysteine + CMP + diphosphate + H(+) [RHEA:19397]
Step 4 of 5: pantetheine-phosphate adenylyltransferase (EC 2.7.7.3). Genes: coaD (DXH95_14700, A0A371B1S0)
  (R)-4'-phosphopantetheine + ATP + H(+) = 3'-dephospho-CoA + diphosphate [RHEA:19801]
Step 5 of 5: dephospho-CoA kinase (EC 2.7.1.24). Genes: coaE (DXH95_11085, A0A371B515)
  3'-dephospho-CoA + ATP = ADP + CoA + H(+) [RHEA:18245]
